Pathway: gefitinib pharmacodynamics pathway
Species: Pan paniscus
Database: Rat Genome Database Pathway Ontology annotations
Description: The pathway of gefitinib-target interactions and of the biochemical or physiological responses to drug. Gefitinib is the first selective inhibitor of EGFR whose mutations within the tyrosine kinase domain have been associated with hyperactive epidermal growth factor signaling in non-small cell lung cancers. Genetic variations can cause differences in the response of the organism to the drug.
Identifier: PW:0000871
Parent terms: is a gefitinib drug pathway
Evidence codes: ISO sequence orthology

Genes annotated directly (1):
- EGFR (epidermal growth factor receptor): ISO from SMPDB; ISO PMID:19733976
